MapMan bin: Cytoskeleton organisation > plastid movement > motility factor (CHUP)
Species: Brachypodium distachyon
Database: MapMan bin assignment (PLAZA 5.0)
Identifier: 20.5.1
Parent bin: Cytoskeleton organisation > plastid movement

Genes assigned to this bin (1):
- LOC100830416 (protein CHUP1, chloroplastic)
